# Protein modification > protein folding > protein folding catalyst (Cyclophilin)

Organism: Magnolia biondii
Source: MapMan bin assignment (PLAZA 5.0)

Genes assigned to this bin (12):
- MBI02_g21155_MAGBIO
- MBI02_g32603_MAGBIO
- MBI04_g10410_MAGBIO
- MBI05_g07504_MAGBIO
- MBI06_g07362_MAGBIO
- MBI10_g11072_MAGBIO
- MBI11_g24605_MAGBIO
- MBI11_g29744_MAGBIO
- MBI12_g47802_MAGBIO
- MBI13_g09227_MAGBIO
- MBI17_g04164_MAGBIO
- MBI18_g28916_MAGBIO

Identifier: 18.13.1
Parent bin: Protein modification > protein folding
